A KEGG organism pathway
Organism: Gymnodraco acuticeps (Eukaryotes > Animals > Fishes > other Teleostei)
The steps and any description are KEGG's general ones. This genome's genes are matched to them by orthology.

Reaction sequence 1
(1) L-Glutamate => 4-Aminobutanoate. L-Glutamate <=> 4-Aminobutanoate + CO2 (R00261, EC 4.1.1.15). Catalysed by glutamate decarboxylase: 117544348, gad2 (117544743), zgc:163121 (117550324), 117556638.
(2) 4-Aminobutanoate <=> Succinate semialdehyde. 4-Aminobutanoate + 2-Oxoglutarate <=> Succinate semialdehyde + L-Glutamate (R01648, EC 2.6.1.19). Catalysed by 4-aminobutyrate aminotransferase / (S)-3-amino-2-methylpropionate transaminase: abat (117551486).
(3) Succinate semialdehyde => Succinate. Succinate semialdehyde + NAD+ + H2O <=> Succinate + NADH + H+ (R00713, EC 1.2.1.24). Catalysed by succinate-semialdehyde dehydrogenase: aldh5a1 (117536512).

Reaction sequence 2 (genes listed for only part of it)
(1) Acetyl-CoA <=> Acetoacetyl-CoA. 2 Acetyl-CoA <=> CoA + Acetoacetyl-CoA (R00238, EC 2.3.1.9). Catalysed by acetyl-CoA C-acetyltransferase: acat1 (117553085), acat2 (117556013).
(2) Acetoacetyl-CoA + Acetyl-CoA => (S)-3-Hydroxy-3-methylglutaryl-CoA. Reaction R01978. No gene is listed for this step.
(3) (S)-3-Hydroxy-3-methylglutaryl-CoA => Acetoacetate + Acetyl-CoA. (S)-3-Hydroxy-3-methylglutaryl-CoA <=> Acetyl-CoA + Acetoacetate (R01360, EC 4.1.3.4). Catalysed by hydroxymethylglutaryl-CoA lyase: hmgcll1 (117536858), hmgcl (117550102).
(4) Acetoacetate <=> (R)-3-Hydroxybutanoate. (R)-3-Hydroxybutanoate + NAD+ <=> Acetoacetate + NADH + H+ (R01361, EC 1.1.1.30). Catalysed by 3-hydroxybutyrate dehydrogenase: bdh1 (117549918).
(5) From the product of step 3: Acetoacetate => Acetone. Reaction R01366. No gene is listed for this step.

Further reactions
  Acetoacetate <=> Acetoacetyl-CoA. Succinyl-CoA + Acetoacetate <=> Succinate + Acetoacetyl-CoA (R00410, EC 2.8.3.5). Catalysed by 3-oxoacid CoA-transferase: oxct1a (117558549).
  Acetoacetate => Acetoacetyl-CoA. ATP + Acetoacetate + CoA <=> AMP + Diphosphate + Acetoacetyl-CoA (R01357, EC 6.2.1.16). Catalysed by acetoacetyl-CoA synthetase: aacs (117561016).
  Butanoyl-CoA => Crotonoyl-CoA. Butanoyl-CoA + FAD <=> FADH2 + Crotonoyl-CoA (R01175, EC 1.3.8.1). Catalysed by butyryl-CoA dehydrogenase: acads (117541273).
  Crotonoyl-CoA <=> (S)-3-Hydroxybutanoyl-CoA. (S)-3-Hydroxybutanoyl-CoA <=> Crotonoyl-CoA + H2O (R03026, EC 4.2.1.17). Catalysed by enoyl-CoA hydratase: echs1 (117536796); enoyl-CoA hydratase / 3-hydroxyacyl-CoA dehydrogenase / 3,2-trans-enoyl-CoA isomerase: ehhadh (117556838); enoyl-CoA hydratase / long-chain 3-hydroxyacyl-CoA dehydrogenase: hadhab (117558842).
  (S)-3-Hydroxybutanoyl-CoA <=> Acetoacetyl-CoA. (S)-3-Hydroxybutanoyl-CoA + NAD+ <=> Acetoacetyl-CoA + NADH + H+ (R01975, EC 1.1.1.35). Catalysed by 3-hydroxyacyl-CoA dehydrogenase: hadh (117555320); enoyl-CoA hydratase / 3-hydroxyacyl-CoA dehydrogenase / 3,2-trans-enoyl-CoA isomerase: ehhadh.
  2-Oxoglutarate => 2-Hydroxyglutarate. 2-Hydroxyglutarate + FAD <=> 2-Oxoglutarate + FADH2 (R03534, EC 1.1.99.2). Catalysed by 2-hydroxyglutarate dehydrogenase: l2hgdh (117533918).

Name of this pathway: Butanoate metabolism - Gymnodraco acuticeps
KEGG pathway gacu00650
Class: Metabolism > Carbohydrate metabolism

Modules complete in this genome
  GABA (gamma-Aminobutyrate) shunt (M00027)
